# Protein homeostasis > ubiquitin-proteasome system > N-degron pathways > Pro/N-degron pathway > GID ubiquitination complex > component GID7

Organism: Panicum hallii
Source: MapMan bin assignment (PLAZA 5.0)

Genes assigned to this bin (2):
- Pahal.6G023100
- Pahal.9G202900

Identifier: 19.2.1.3.1.7
Parent bin: Protein homeostasis > ubiquitin-proteasome system > N-degron pathways > Pro/N-degron pathway > GID ubiquitination complex
